FAD biosynthesis in Tritonibacter aquimaris

Class: Cofactor biosynthesis. Proteins placed by automatic annotation (unreviewed entries).

Sub-pathway: FAD from FMN
Step 1 of 1: FAD synthase (EC 2.7.7.2); riboflavin kinase (EC 2.7.1.26). Genes: GG681_11430 (A0A844AQR1)
  FMN + ATP + H(+) = FAD + diphosphate [RHEA:17237]
  riboflavin + ATP = FMN + ADP + H(+) [RHEA:14357]
